Sec pathway in Rosistilla oblonga CA51

Genome GCF_007751715.1 (Planctomycetota); 6 of 9 orthologous groups present.

- SecA, Preprotein translocase subunit SecA (COG0653): CA51_RS14505 (WP_231745703.1, 678 aa), CA51_RS16540 (WP_145122342.1, 645 aa), CA51_RS17640 (WP_145122540.1, 616 aa), CA51_RS19300 (WP_145122833.1, 1232 aa), CA51_RS22140 (WP_145123326.1, 644 aa), CA51_RS23090 (WP_145123497.1, 585 aa)
- SecE, Preprotein translocase subunit SecE (COG0690): CA51_RS21165 (WP_145123153.1, 148 aa)
- SecY, Preprotein translocase subunit SecY (COG0201): CA51_RS21725 (WP_145123255.1, 458 aa)
- Srp, Signal recognition particle GTPase Srp/Ffh (COG0541): CA51_RS04290 (WP_145118108.1, 490 aa)
- FtsY, Signal recognition particle GTPase FtsY (COG0552): CA51_RS01005 (WP_145117284.1, 326 aa)
- YidC, Membrane protein insertase Oxa1/YidC/SpoIIIJ (COG0706): CA51_RS18905 (WP_145122762.1, 804 aa)
Not found in this genome: SecB (COG1952), SecG (COG1314), Oxa1 (COG1422)
